Exchange and demand reactions in Rippkaea orientalis PCC 8801
Subsystem of KBase model GCF_000021805.1, a genome-scale metabolic model of Rippkaea orientalis PCC 8801. It holds 63 reactions.

Boundary reactions, extracellular space, leaves the system: Arsenate; Gly-Gln; CO2; Gly-Tyr; Gly-Phe; Glycine; ala-L-asp-L; BET; Gly-Cys; ala-L-glu-L; Gly-Leu; L-Aspartate; Nitrate; L-Isoleucine; Hg2+; gly-glu-L; met-L-ala-L; L-Lactate; L-Valine; Nitrite; Ala-His; Gly-Met; L-Leucine; Cys-Gly; Spermidine; H2S2O3; ala-L-Thr-L; L-Glutamine; Fe(III)dicitrate; Ala-Gln; Cd2+; Arsenite; gly-pro-L; L-alanylglycine; Ala-Leu; BIOT; gly-asn-L; L-Glutamate; gly-asp-L; Putrescine; Pb; Citrate; L-Proline.

Boundary reactions, extracellular space, both ways: Fe2+; Co2+; Zn2+; Mg; Cl-; Mn2+; fe3; D-Glucose; NH3; Na+; Phosphate; Ca2+; K+; O2; H+; H2O; Cu2+; Sulfate.

Boundary reactions, cytosol, leaves the system: glycogen(n-1); Biomass.